Organism: Oryza alta
Source: MapMan bin assignment (PLAZA 5.0)

Genes assigned to this bin (2):
- GWHGAZTO046382
- GWHGAZTO093310

MapMan bin: Vesicle trafficking > post-Golgi trafficking > target membrane fusion > membrane fusion complexes > non-SNARE-type phytolongin
Identifier: 22.3.5.1.6
Parent bin: Vesicle trafficking > post-Golgi trafficking > target membrane fusion > membrane fusion complexes
